Organism: Ligilactobacillus apodemi DSM 16634 = JCM 16172. Proteins placed by automatic annotation (unreviewed entries).

Member: N-acetylglucosaminyldiphosphoundecaprenol N-acetyl-beta-D-mannosaminyltransferase (EC 2.4.1.187). Genes: FC32_GL000115 (A0A0R1U1T6)
  UDP-N-acetyl-alpha-D-mannosamine + N-acetyl-alpha-D-glucosaminyl-di-trans,octa-cis-undecaprenyl diphosphate = N-acetyl-beta-D-mannosaminyl-(1->4)-N-acetyl-alpha-D-glucosaminyl di-trans,octa-cis-undecaprenyl diphosphate + UDP + H(+) [RHEA:16053]

Pathway: teichoic acid biosynthesis (cell wall biogenesis) in Ligilactobacillus apodemi DSM 16634 = JCM 16172.
